MapMan bin: Cellular respiration > tricarboxylic acid cycle > succinate dehydrogenase complex > components > flavoprotein component SDH1
Species: Beta vulgaris subsp. vulgaris
Database: MapMan bin assignment (MapMan store resource 534)
Identifier: 2.3.6.1.1
Parent bin: Cellular respiration > tricarboxylic acid cycle > succinate dehydrogenase complex > components

Genes assigned to this bin (1):
- bv6_128670_wwkf
